# Valine, leucine and isoleucine degradation - Rickettsia tillamookensis
KEGG pathway rtl00280
Organism: Rickettsia tillamookensis (Prokaryotes > Bacteria > Alphaproteobacteria > Rickettsia)
Projected from a reference pathway through KEGG orthologs, so not all of it need apply to this organism.
Class: Metabolism > Amino acid metabolism

[Reactions]
L-Leucine <=> 4-Methyl-2-oxopentanoate. L-Leucine + 2-Oxoglutarate <=> 4-Methyl-2-oxopentanoate + L-Glutamate (R01090, EC 2.6.1.42). Catalysed by branched-chain amino acid aminotransferase: ilvE_1 (H6P87_00601), ilvE_2 (H6P87_00613).
Enzyme N6-(dihydrolipoyl)lysine => Enzyme N6-(lipoyl)lysine. Enzyme N6-(dihydrolipoyl)lysine + NAD+ <=> Enzyme N6-(lipoyl)lysine + NADH + H+ (R07618, EC 1.8.1.4). Catalysed by dihydrolipoyl dehydrogenase: lpd3 (H6P87_00768), lpd (H6P87_01258).
Propanoyl-CoA => (S)-Methylmalonyl-CoA. ATP + Propanoyl-CoA + HCO3- <=> ADP + Orthophosphate + (S)-Methylmalonyl-CoA (R01859, EC 6.4.1.3). Catalysed by propionyl-CoA carboxylase alpha subunit: accA1 (H6P87_00984); propionyl-CoA carboxylase beta subunit: pccB (H6P87_00985).
2-Methylbut-2-enoyl-CoA => (2S,3S)-3-Hydroxy-2-methylbutanoyl-CoA. (2S,3S)-3-Hydroxy-2-methylbutanoyl-CoA <=> 2-Methylbut-2-enoyl-CoA + H2O (R04204, EC 4.2.1.17). Catalysed by 3-hydroxyacyl-CoA dehydrogenase / enoyl-CoA hydratase / 3-hydroxybutyryl-CoA epimerase: fadN (H6P87_00866).
(2S,3S)-3-Hydroxy-2-methylbutanoyl-CoA <=> 2-Methylacetoacetyl-CoA. (2S,3S)-3-Hydroxy-2-methylbutanoyl-CoA + NAD+ <=> 2-Methylacetoacetyl-CoA + NADH + H+ (R04203, EC 1.1.1.35). Catalysed by 3-hydroxyacyl-CoA dehydrogenase / enoyl-CoA hydratase / 3-hydroxybutyryl-CoA epimerase: fadN.
Acetyl-CoA <=> Acetoacetyl-CoA. 2 Acetyl-CoA <=> CoA + Acetoacetyl-CoA (R00238, EC 2.3.1.9). Catalysed by acetyl-CoA C-acetyltransferase: phaA (H6P87_01169).
2-Methylprop-2-enoyl-CoA => (S)-3-Hydroxyisobutyryl-CoA. 2-Methylprop-2-enoyl-CoA + H2O <=> (S)-3-Hydroxyisobutyryl-CoA (R04224, EC 4.2.1.17). Catalysed by 3-hydroxyacyl-CoA dehydrogenase / enoyl-CoA hydratase / 3-hydroxybutyryl-CoA epimerase: fadN.
3-Methylcrotonyl-CoA <=> 3-Hydroxyisovaleryl-CoA. 3-Hydroxyisovaleryl-CoA <=> 3-Methylcrotonyl-CoA + H2O (R04137, EC 4.2.1.17). Catalysed by 3-hydroxyacyl-CoA dehydrogenase / enoyl-CoA hydratase / 3-hydroxybutyryl-CoA epimerase: fadN.
Acetoacetate <=> Acetoacetyl-CoA. Succinyl-CoA + Acetoacetate <=> Succinate + Acetoacetyl-CoA (R00410, EC 2.8.3.5). Catalysed by 3-oxoacid CoA-transferase subunit A: scoA (H6P87_00938); 3-oxoacid CoA-transferase subunit B: scoB (H6P87_00939).
L-Valine <=> 3-Methyl-2-oxobutanoic acid. L-Valine + 2-Oxoglutarate <=> 3-Methyl-2-oxobutanoic acid + L-Glutamate (R01214, EC 2.6.1.42). Catalysed by branched-chain amino acid aminotransferase: ilvE_1, ilvE_2.
L-Isoleucine <=> (S)-3-Methyl-2-oxopentanoic acid. L-Isoleucine + 2-Oxoglutarate <=> (S)-3-Methyl-2-oxopentanoic acid + L-Glutamate (R02199, EC 2.6.1.42). Catalysed by branched-chain amino acid aminotransferase: ilvE_1, ilvE_2.
